Organism: Cryobacterium luteum. Proteins placed by automatic annotation (unreviewed entries).

Other members. Genes: pgsA (E3O10_00725, A0A1H8K533), E3O10_17635 (A0A1H8LS08), E3O10_15835 (A0A5F0D0K9)

Pathway: phospholipid metabolism (lipid metabolism) in Cryobacterium luteum.
